Organism: Nocardioides flavescens. Proteins placed by automatic annotation (unreviewed entries).

Member: phosphoenolpyruvate carboxykinase (GTP) (EC 4.1.1.32). Genes: pckG (GRQ65_05465, A0A6L7F1R4)
  oxaloacetate + GTP = phosphoenolpyruvate + GDP + CO2 [RHEA:10388]
Member: fructose-bisphosphatase (EC 3.1.3.11). Genes: glpX (GRQ65_21990, A0A6L7F4I6)
  beta-D-fructose 1,6-bisphosphate + H2O = beta-D-fructose 6-phosphate + phosphate [RHEA:11064]
Member: pyruvate, water dikinase (EC 2.7.9.2). Genes: ppsA (GRQ65_16270, A0A6L7F191)
  pyruvate + ATP + H2O = phosphoenolpyruvate + AMP + phosphate + 2 H(+) [RHEA:11364]
Member: glucose-6-phosphate isomerase (EC 5.3.1.9). Genes: pgi (GRQ65_04040, A0A6L7EN40)
  alpha-D-glucose 6-phosphate = beta-D-fructose 6-phosphate [RHEA:11816]
Member: triose-phosphate isomerase (EC 5.3.1.1). Genes: tpiA (GRQ65_04015, A0A6L7EYW7)
  D-glyceraldehyde 3-phosphate = dihydroxyacetone phosphate [RHEA:18585]
Member: pyruvate carboxylase (EC 6.4.1.1). Genes: GRQ65_08125 (A0A6L7EV03)
  hydrogencarbonate + pyruvate + ATP = oxaloacetate + ADP + phosphate + H(+) [RHEA:20844]

Pathway: gluconeogenesis (carbohydrate biosynthesis) in Nocardioides flavescens.
